D-gluconate degradation in Imshaugia aleurites

Class: Carbohydrate acid metabolism. Proteins placed by automatic annotation (unreviewed entries).

Member: gluconokinase (EC 2.7.1.12). Genes: IMSHALPRED_008414 (A0A8H3EN81)
  D-gluconate + ATP = 6-phospho-D-gluconate + ADP + H(+) [RHEA:19433]
